EMBL GEMs Desulfurobacterium indicum K6013: Cysteine Metabolism
Organism: Desulfurobacterium indicum K6013
12 reactions and 11 genes.
The model file names no subsystems; reactions are grouped by the subsystem or pathway that their identifiers have in BiGG, VMH, KEGG or MetaCyc, so a group may be only a fragment of its pathway.

1. Alanyl aminopeptidase (cys-gly), EC 3.4.13.18
   Cys-Gly + H2O => L-Cysteine + Glycine  (cytosol)
   Genes: WP_076713193.1

2. Cysteine synthase  Thiosulfate, EC 2.5.1.47, 2.5.1.49, 4.2.99.8
   O-Acetyl-L-serine + Reduced thioredoxin + Thiosulfate <=> Acetate + L-Cysteine + H+ + Sulfite + Oxidized thioredoxin  (cytosol)
   Genes: WP_076712370.1

3. Cysteine transaminase, EC 2.6.1.3
   2-Oxoglutarate + L-Cysteine <=> L-Glutamate + Mercaptopyruvate  (cytosol)
   Genes: WP_076712711.1

4. Sulfate adenyltransferase, EC 2.7.7.4
   ATP + GTP + H2O + Sulfate => Adenosine 5'-phosphosulfate + GDP + Phosphate + Diphosphate  (cytosol)
   Genes: WP_076713669.1

5. Adenylyl-sulfate kinase, EC 2.7.1.25
   Adenosine 5'-phosphosulfate + ATP => ADP + H+ + 3'-Phosphoadenylyl sulfate  (cytosol)
   Genes: WP_076712104.1 or WP_076713100.1

6. Phosphoadenylyl-sulfate reductase (thioredoxin), EC 1.8.4.8
   3'-Phosphoadenylyl sulfate + Reduced thioredoxin => 2 H+ + Adenosine 3',5'-bisphosphate + Sulfite + Oxidized thioredoxin  (cytosol)
   Genes: WP_076712509.1

7. 3',5'-bisphosphate nucleotidase, EC 3.1.3.7
   H2O + Adenosine 3',5'-bisphosphate => AMP + Phosphate  (cytosol)
   Genes: WP_076712793.1 or WP_078058227.1

8. Serine O-acetyltransferase, EC 2.3.1.30
   Acetyl-CoA + L-Serine <=> O-Acetyl-L-serine + Coenzyme A  (cytosol)
   Genes: WP_076712881.1

9. Cysteine synthase, EC 2.5.1.65
   O-Acetyl-L-serine + Hydrogen sulfide => Acetate + L-Cysteine + H+  (cytosol)
   Genes: WP_076712370.1

10. Cysteine synthase, EC 2.5.1.47, 2.5.1.65
   O-Acetyl-L-serine + Hydrogen sulfide => Acetate + L-Cysteine  (cytosol)
   Genes: WP_076712370.1

11. O-acetyl-L-serine sulfhydrylase, EC 2.5.1.47
   O-Acetyl-L-serine + Thiosulfate => Acetate + S-Sulfo-L-cysteine  (cytosol)
   Genes: WP_076712370.1 or WP_076713128.1

12. S-sulfo-L-cysteine sulfite lyase
   2 Reduced glutathione + S-Sulfo-L-cysteine => L-Cysteine + Oxidized glutathione + H+ + Sulfite  (cytosol)

Genes: WP_076712104.1, WP_076713100.1, WP_076712370.1, WP_076713193.1, WP_076712793.1, WP_078058227.1, WP_076712711.1, WP_076712509.1, WP_076713669.1, WP_076712881.1, WP_076713128.1